Organism: Bifidobacterium minimum. Proteins placed by automatic annotation (unreviewed entries).

Sub-pathway: L-homoserine from L-aspartate
Step 1 of 3: aspartate kinase (EC 2.7.2.4). Genes: BMIN_0998 (A0A087BRB3), BMIN_0999 (A0A087BRB4)
  L-aspartate + ATP = 4-phospho-L-aspartate + ADP [RHEA:23776]
Step 2 of 3: aspartate-semialdehyde dehydrogenase (EC 1.2.1.11). Genes: asd (BMIN_1000, A0A087BRB5)
  L-aspartate 4-semialdehyde + phosphate + NADP(+) = 4-phospho-L-aspartate + NADPH + H(+) [RHEA:24284]
Step 3 of 3: homoserine dehydrogenase (EC 1.1.1.3). Genes: BMIN_0036 (A0A087BM97)
  L-homoserine + NAD(+) = L-aspartate 4-semialdehyde + NADH + H(+) [RHEA:15757]
  L-homoserine + NADP(+) = L-aspartate 4-semialdehyde + NADPH + H(+) [RHEA:15761]

Sub-pathway: L-methionine from L-homocysteine (MetE route)
Step 1 of 1: 5-methyltetrahydropteroyltriglutamate--homocysteine S-methyltransferase (EC 2.1.1.14). Genes: metE (BMIN_0579, A0A087BNS9)
  5-methyltetrahydropteroyltri-L-glutamate + L-homocysteine = tetrahydropteroyltri-L-glutamate + L-methionine [RHEA:21196]

Sub-pathway: O-acetyl-L-homoserine from L-homoserine
Step 1 of 1: homoserine O-acetyltransferase (EC 2.3.1.31). Genes: metAA (BMIN_0015, A0A087BM76)
  L-homoserine + acetyl-CoA = O-acetyl-L-homoserine + CoA [RHEA:13701]

Pathway: L-methionine biosynthesis via de novo pathway (amino-acid biosynthesis) in Bifidobacterium minimum.
